Organism: Solanum tuberosum
Source: MapMan bin assignment (PLAZA 5.0)

NC2 regulator heterodimer (5):
LOC102600380 LOC102597292 LOC102591894 LOC102591286 LOC102598701

Factor (1):
- PGSC0003DMG400029599

MapMan bin: RNA biosynthesis > RNA polymerase II-dependent transcription > transcription initiation > TATA box-binding protein (TBP) regulation
Identifier: 15.3.3.6
Parent bin: RNA biosynthesis > RNA polymerase II-dependent transcription > transcription initiation
Child terms with annotated genes: RNA biosynthesis > RNA polymerase II-dependent transcription > transcription initiation > TATA box-binding protein (TBP) regulation > NC2 regulator heterodimer (5); RNA biosynthesis > RNA polymerase II-dependent transcription > transcription initiation > TATA box-binding protein (TBP) regulation > TBP-associated factor (MOT1) (1)
